Thiamine diphosphate biosynthesis in Loktanella fryxellensis

Class: Cofactor biosynthesis. Proteins placed by automatic annotation (unreviewed entries).

Sub-pathway: 4-methyl-5-(2-phosphoethyl)-thiazole from 5-(2-hydroxyethyl)-4-methylthiazole
Step 1 of 1: hydroxyethylthiazole kinase (EC 2.7.1.50). Genes: thiM (SAMN04488003_1279, A0A1H8IN28)
  5-(2-hydroxyethyl)-4-methylthiazole + ATP = 4-methyl-5-(2-phosphooxyethyl)-thiazole + ADP + H(+) [RHEA:24212]

Sub-pathway: thiamine phosphate from 4-amino-2-methyl-5-diphosphomethylpyrimidine and 4-methyl-5-(2-phosphoethyl)-thiazole
Step 1 of 1: thiamine phosphate synthase (EC 2.5.1.3). Genes: thiE (SAMN04488003_12710, A0A1H8INY0)
  2-(2-carboxy-4-methylthiazol-5-yl)ethyl phosphate + 4-amino-2-methyl-5-(diphosphooxymethyl)pyrimidine + 2 H(+) = thiamine phosphate + CO2 + diphosphate [RHEA:47848]
  2-[(2R,5Z)-2-carboxy-4-methylthiazol-5(2H)-ylidene]ethyl phosphate + 4-amino-2-methyl-5-(diphosphooxymethyl)pyrimidine + 2 H(+) = thiamine phosphate + CO2 + diphosphate [RHEA:47844]
  4-methyl-5-(2-phosphooxyethyl)-thiazole + 4-amino-2-methyl-5-(diphosphooxymethyl)pyrimidine + H(+) = thiamine phosphate + diphosphate [RHEA:22328]

Not placed at a step:
Other members. Genes: SAMN04488003_12711 (A0A1H8IQT9)
